N-acetylmuramate degradation in Vagococcus martis

Class: Amino-sugar metabolism. Proteins placed by automatic annotation (unreviewed entries).

Member: N-acetylmuramic acid 6-phosphate etherase (EC 4.2.1.126). Genes: murQ (BW731_08210, A0A1V4DIF4)
  N-acetyl-D-muramate 6-phosphate + H2O = N-acetyl-D-glucosamine 6-phosphate + (R)-lactate [RHEA:26410]
